DNA replication in Bifidobacterium psychraerophilum

Class: Genetic information processing. Proteins placed by automatic annotation (unreviewed entries).

Member: ribonucleoside-diphosphate reductase (EC 1.17.4.1). Genes: BPSY_1777 (A0A087CDL9), BPSY_0993 (A0A087CFU5), BPSY_0994 (A0A087CFU6)
  a 2'-deoxyribonucleoside 5'-diphosphate + [thioredoxin]-disulfide + H2O = a ribonucleoside 5'-diphosphate + [thioredoxin]-dithiol [RHEA:23252]
